Drug metabolism - other enzymes in Chimaeribacter coloradensis
Subsystem of 2060068.4 (emmamglass/ProbioticsAndWomensHealth), a genome-scale metabolic model of Chimaeribacter coloradensis. It holds 12 reactions and 14 genes.
The model file names no subsystems; reactions are grouped by the subsystem or pathway that their identifiers have in BiGG, VMH, KEGG or MetaCyc, so a group may be only a fragment of its pathway.
Gene identifiers with a prefix, such as kpn:KPN_04327, appear to be sequence matches in KEGG and can belong to other species.

- Ribose 1-phosphate + 5-FU → 5-Fluorouridine + Phosphate in the cytosol. 5-fluorouridine:phosphate alpha-D-ribosyltransferase (EC 2.4.2.3), encoded by kpn:KPN_04327.
- ATP + 5-Fluorouridine ⇌ 5-Fluorouridine monophosphate + ADP + H+ in the cytosol. ATP:5-fluorouridine 5'-phosphotransferase (EC 2.7.1.48), encoded by sers:SERRSCBI_07375.
- 5-Deoxyribose-1-phosphate + 5-FU → Doxifluridine + Phosphate in the cytosol. 5'-deoxy-5-fluorouridine:phosphate deoxy-alpha-D-ribosyltransferase (EC 2.4.2.4), encoded by rox:BV494_13880.
- 5'-Deoxy-5-fluorocytidine + H2O + H+ ⇌ Doxifluridine + NH3 in the cytosol. 5'-deoxy-5-fluorocytidine aminohydrolase (EC 3.5.4.5), encoded by salf:SMD44_00791 or dau:Daud_2046 or raa:Q7S_06865.
- deoxyribose-1-phosphate + 5-FU → Floxuridine + Phosphate in the cytosol. 5-fluorodeoxyuridine:phosphate deoxy-alpha-D-ribosyltransferase (EC 2.4.2.4), encoded by rox:BV494_13880.
- ATP + Floxuridine ⇌ 5-Fluorodeoxyuridine monophosphate + ADP + H+ in the cytosol. ATP:5-fluorodeoxyuridine 5'-phosphotransferase (EC 2.7.1.21), encoded by squ:E4343_02570.
- 2-Fluoro-3-ureidopropionic acid + H2O + 2 H+ → alpha-Fluoro-beta-alanine + CO2 + NH3 in the cytosol. alpha-fluoro-beta-ureidopropionic acid amidohydrolase (EC 3.5.1.6), encoded by blz:BLGT_02085.
- 6-Methylmercaptopurine + PRPP ⇌ 6-Methylthioinosine-5'-monophosphate + PPi + H+ in the cytosol. 6-Methylthiopurine 5'-Monophosphate Ribonucleotide:Diphosphate Phospho-D-Ribosyltransferase (EC 2.4.2.8), encoded by palh:B1H58_03250.
- Mercaptopurine + PRPP ⇌ 6-Thioinosine 5'-monophosphate + PPi + H+ in the cytosol. 6-Thioinosine 5'-Monophosphate:Diphosphate Phospho-D-Ribosyltransferase (EC 2.4.2.8), encoded by palh:B1H58_03250.
- 6-Thioinosine 5'-monophosphate + H2O + NAD ⇌ 6-Thioxanthine 5'-monophosphate + NADH + H+ in the cytosol. 6-thioinosine 5'-monophosphate:NAD+ oxidoreductase (EC 1.1.1.205), encoded by cag:Cagg_3391 or sof:NCTC11214_03057 or mmz:MmarC7_1132.
- H2O + ATP + L-Glutamine + 6-Thioxanthine 5'-monophosphate ⇌ 6-Thioguanosine monophosphate + PPi + AMP + L-Glutamate + 3 H+ in the cytosol. 6-Thioxanthine 5'-Monophosphate:L-Glutamine Amido-Ligase (Amp-Forming) (EC 6.3.5.2), encoded by sfo:Z042_04940 or gqu:AWC35_15005.
- Thioguanine + PRPP ⇌ PPi + H+ + 6-Thioguanosine monophosphate in the cytosol. 6-Thioguanosine Monophosphate:Diphosphate Phospho-D-Ribosyltransferase (EC 2.4.2.8), encoded by palh:B1H58_03250.

Genes: kpn:KPN_04327, rox:BV494_13880, cag:Cagg_3391, sof:NCTC11214_03057, mmz:MmarC7_1132, sfo:Z042_04940, gqu:AWC35_15005, blz:BLGT_02085, salf:SMD44_00791, dau:Daud_2046, raa:Q7S_06865, palh:B1H58_03250, squ:E4343_02570, sers:SERRSCBI_07375